Cholesterol metabolism in Staphylococcus simulans ACS 120 V Sch1
Subsystem of AGORA2 Staphylococcus simulans ACS 120 V Sch1, a genome-scale metabolic model of Staphylococcus simulans ACS 120 V Sch1, version 2.01. It holds 5 reactions and 5 genes.

1. Dimethylallyltranstransferase, EC 2.5.1.1
   Dimethylallyl diphosphate + Isopentenyl diphosphate => Geranyl diphosphate + Diphosphate  (cytosol)
   Genes: unknown gene and g.28050.CDS.1890 and unknown genes

2. Geranyltranstransferase, EC 2.5.1.10
   Geranyl diphosphate + Isopentenyl diphosphate => Farnesyl diphosphate + Diphosphate  (cytosol)
   Genes: g.28050.CDS.1890 and unknown genes

3. farnesyl-diphosphate:farnesyl-diphosphate farnesyltransferase (4,4-diapophytoene forming)
   2 Farnesyl diphosphate => Dehydrosqualene + 2 Diphosphate  (cytosol)
   Genes: g.28050.CDS.627

4. Farnesyltranstransferase, EC 2.5.1.29
   Farnesyl diphosphate + Isopentenyl diphosphate => 2-trans,6-trans,10-trans-geranylgeranyl diphosphate(3-) + Diphosphate  (cytosol)
   Genes: g.28050.CDS.1473 or g.28050.CDS.1682

5. Farnesyltranstransferase (Trans, Trans, Cis-Geranylgeranyl Diphosphate-Generating), EC 2.5.1.-
   Farnesyl diphosphate + Isopentenyl diphosphate => Diphosphate + trans,trans,cis-Geranylgeranyl diphosphate  (cytosol)
   Genes: g.28050.CDS.1149

Genes: g.28050.CDS.1890, g.28050.CDS.627, g.28050.CDS.1473, g.28050.CDS.1682, g.28050.CDS.1149